# Cell cycle organisation > mitosis and meiosis > metaphase to anaphase transition > Anaphase-Promoting Complex/Cyclosome (APC/C)-dependent ubiquitination > APC/C E3 ubiquitin protein ligase complex > catalytic core subcomplex > component APC11

Organism: Olea europaea
Source: MapMan bin assignment (PLAZA 5.0)

Genes assigned to this bin (3):
- Oeu062794.1
- Oeu061907.1
- Oeu062796.1

Identifier: 13.3.3.1.1.3.3
Parent bin: Cell cycle organisation > mitosis and meiosis > metaphase to anaphase transition > Anaphase-Promoting Complex/Cyclosome (APC/C)-dependent ubiquitination > APC/C E3 ubiquitin protein ligase complex > catalytic core subcomplex
